One subsystem of AGORA2 Bifidobacterium indicum LMG 11587 DSM 20214, a genome-scale metabolic model of Bifidobacterium indicum LMG 11587 DSM 20214, version 2.01: 9 reactions and 8 genes.

1. acetaldehyde dehydrogenase (acetylating), EC 1.2.1.10
   Acetaldehyde + CoA + NAD+ ⇌ Acetyl-CoA + H+ + NADH  (cytosol)
   Genes: BINDI_RS05655

2. phosphotransacetylase, EC 2.3.1.8
   Acetyl-CoA + phosphate ⇌ Acetyl phosphate + CoA  (cytosol)
   Genes: BINDI_RS03765

3. acetate kinase, EC 2.7.2.1
   Acetate + ATP ⇌ Acetyl phosphate + ADP  (cytosol)
   Genes: BINDI_RS03770

4. alcohol dehydrogenase (glycerol), EC 1.1.1.1
   D-Glyceraldehyde + H+ + NADH ⇌ Glycerol + NAD+  (cytosol)
   Genes: BINDI_RS05655 or BINDI_RS01705

5. L-Lactate dehydrogenase, irreversible
   2 Ferricytochrome c + L-lactate → 2 Ferrocytochrome C + 2 H+ + Pyruvate  (cytosol)
   Genes: BINDI_RS02085

6. pyruvate formate lyase, EC 2.3.1.54
   CoA + Pyruvate → Acetyl-CoA + Formate  (cytosol)
   Genes: BINDI_RS02730 or BINDI_RS02735

7. L-Lactate dehydrogenase (ubiquinone), EC 1.1.2.3
   L-lactate + Ubiquinone-8 → Pyruvate + Ubiquinol-8  (cytosol)
   Genes: BINDI_RS02085

8. L-Lactate dehydrogenase (menaquinone), EC 1.1.2.3
   L-lactate + Menaquinone 8 → Menaquinol 8 + Pyruvate  (cytosol)
   Genes: BINDI_RS02085

9. phosphoenolpyruvate carboxylase, reversible, EC 4.1.1.31
   H+ + Oxaloacetate + phosphate ⇌ CO2 + H2O + Phosphoenolpyruvate  (cytosol)
   Genes: BINDI_RS00245

Genes: BINDI_RS05655, BINDI_RS03770, BINDI_RS01705, BINDI_RS02085, BINDI_RS02730, BINDI_RS02735, BINDI_RS00245, BINDI_RS03765

Subsystem: Pyruvate metabolism